# Lipid metabolism > fatty acid biosynthesis > plastidial fatty acid synthase (ptFAS) system > ketoacyl-ACP synthase (ptKAS) activities > ketoacyl-ACP synthase I

Organism: Micromonas commoda
Source: MapMan bin assignment (PLAZA 5.0)

Genes assigned to this bin (1):
- MCO13G022

Identifier: 5.1.4.2.1
Parent bin: Lipid metabolism > fatty acid biosynthesis > plastidial fatty acid synthase (ptFAS) system > ketoacyl-ACP synthase (ptKAS) activities
